A KEGG organism pathway
Organism: Chryseotalea sp. WA131a (Prokaryotes > Bacteria > Bacteroidota > Chryseotalea)
Projected from a reference pathway through KEGG orthologs, so not all of it need apply to this organism.
Only part of this genome's gene assignments is listed here.

[Reactions]
- Gangliotriaosylceramide-II3 sulfate => Lactosylceramide sulfate. Gangliotriaosylceramide-II3 sulfate + H2O <=> Lactosylceramide sulfate + N-Acetyl-D-galactosamine (R12963, EC 3.2.1.52). Catalysed by hexosaminidase: KA713_18755.
- Globoside => alpha-D-Galactosyl-(1->4)-beta-D-galactosyl-(1->4)-beta-D-glucosyl-(1<->1)-ceramide. alpha-D-Galactosyl-(1->4)-beta-D-galactosyl-(1->4)-beta-D-glucosyl-(1<->1)-ceramide + N-Acetyl-D-galactosamine <=> Globoside + H2O (R04184, EC 3.2.1.52). Catalysed by hexosaminidase: KA713_18755.
- N-Acetyl-D-galactosaminyl-(N-acetylneuraminyl)-D-galactosyl-D-glucosylceramide => GM3. N-Acetyl-D-galactosaminyl-(N-acetylneuraminyl)-D-galactosyl-D-glucosylceramide + H2O <=> GM3 + N-Acetyl-D-galactosamine (R04586, EC 3.2.1.52). Catalysed by hexosaminidase: KA713_18755.
- GA2 => Lactosylceramide. GA2 + H2O <=> Lactosylceramide + N-Acetyl-D-galactosamine (R03492, EC 3.2.1.52). Catalysed by hexosaminidase: KA713_18755.

The pathway described above: Sphingolipid metabolism - Chryseotalea sp. WA131a
KEGG pathway chrw00600
Class: Metabolism > Lipid metabolism
